Biotin biosynthesis in Tunturiibacter empetritectus

Class: Cofactor biosynthesis. Proteins placed by automatic annotation (unreviewed entries).

Member: 8-amino-7-oxononanoate synthase (EC 2.3.1.47). Genes: HDF08_003426 (A0A852VLM8)
  6-carboxyhexanoyl-[ACP] + L-alanine + H(+) = (8S)-8-amino-7-oxononanoate + holo-[ACP] + CO2 [RHEA:42288]
